Myo-inositol degradation into D-glucuronate in Zootermopsis nevadensis

Class: Polyol metabolism. Proteins placed by automatic annotation (unreviewed entries).

Sub-pathway: D-glucuronate from myo-inositol
Step 1 of 1: inositol oxygenase (EC 1.13.99.1). Genes: L798_09468 (A0A067QRT6)
  myo-inositol + O2 = D-glucuronate + H2O + H(+) [RHEA:23696]
